Gut microbiome atlas model msp_1209: Histidine metabolism
Organism: unclassified Alistipes (metagenomic species pangenome msp_1209)
10 reactions.
The model file names no subsystems; reactions are grouped by the subsystem or pathway that their identifiers have in BiGG, VMH, KEGG or MetaCyc, so a group may be only a fragment of its pathway.

1. L-Histidinal:NAD+ oxidoreductase, EC 1.1.1.23
   H2O + NAD + L-Histidinal → NADH + 2 H+ + L-Histidine  (cytosol)

2. Nalpha-(beta-alanyl)-L-histidine hydrolase, EC 3.4.13.3, 3.4.13.20
   H2O + Carnosine ⇌ beta-Alanine + L-Histidine  (cytosol)

3. L-Histidine ammonia-lyase, EC 4.3.1.3
   L-Histidine ⇌ NH3 + Urocanate  (cytosol)

4. 5-Formiminotetrahydrofolate:L-glutamate N-formiminotransferase, EC 2.1.2.5
   L-Glutamate + 5-Formiminotetrahydrofolate ⇌ Tetrahydrofolate + N-Formimino-L-glutamate  (cytosol)

5. 4-imidazolone-5-propanoate amidohydrolase, EC 3.5.2.7
   H2O + 4-Imidazolone-5-propanoate → N-Formimino-L-glutamate  (cytosol)

6. L-Histidinol:NAD+ oxidoreductase, EC 1.1.1.23
   NADH + H+ + L-Histidinal → NAD + L-Histidinol  (cytosol)

7. Phosphoribosyl-ATP pyrophosphohydrolase, EC 3.6.1.31
   H2O + Phosphoribosyl-ATP → PPi + Phosphoribosyl-AMP  (cytosol)

8. 1-(5-phospho-D-ribosyl)-AMP 1,6-hydrolase, EC 3.5.4.19
   H2O + Phosphoribosyl-AMP ⇌ phosphoribosylformiminoaicar-phosphate  (cytosol)

9. Imidazole acetaldehyde:NAD+ oxidoreductase, EC 1.2.1.3
   H2O + NAD + Imidazole acetaldehyde → NADH + 2 H+ + 4-Imidazoleacetate  (cytosol)

10. 3-Methylimidazole acetaldehyde:NAD+ oxidoreductase, EC 1.2.1.5
   H2O + NAD + Methylimidazoleacetaldehyde → NADH + 2 H+ + Methylimidazoleacetate  (cytosol)